Lipid metabolism > glycerolipid biosynthesis > phosphatidate > endoplasmic reticulum phosphatidate biosynthesis > glycerol-3-phosphate acyltransferase (GPAT9)
Secale cereale, MapMan bin assignment (PLAZA 5.0)

Identifier: 5.2.1.2.3
Parent bin: Lipid metabolism > glycerolipid biosynthesis > phosphatidate > endoplasmic reticulum phosphatidate biosynthesis

Genes assigned to this bin (1):
- GWHGASIY007926
